A KEGG organism pathway
Organism: Bacteroidetes bacterium (Prokaryotes > Bacteria > Bacteroidota > unclassified Bacteroidetes)
The steps and any description are KEGG's general ones. This genome's genes are matched to them by orthology.

## Reaction sequence 1 (genes listed for only part of it)
Step 1: Phosphoenolpyruvate => (2R)-O-Phospho-3-sulfolactate. (2R)-O-Phospho-3-sulfolactate <=> Sulfite + Phosphoenolpyruvate (R07476, EC 4.4.1.19). Catalysed by phosphosulfolactate synthase: AEM51_13675.
Step 2: (2R)-O-Phospho-3-sulfolactate => (2R)-3-Sulfolactate. (2R)-O-Phospho-3-sulfolactate + H2O <=> (2R)-3-Sulfolactate + Orthophosphate (R05789, EC 3.1.3.71). Catalysed by 2-phosphosulfolactate phosphatase: AEM51_02660.
Step 3: (2R)-3-Sulfolactate => 3-Sulfopyruvate. (2R)-3-Sulfolactate + NAD+ <=> 3-Sulfopyruvate + NADH + H+ (R07136, EC 1.1.1.37). Catalysed by malate dehydrogenase: AEM51_02085.
Step 4: 3-Sulfopyruvate => Sulfoacetaldehyde. Reaction R05774. No gene is listed for this step.
Step 5: Sulfoacetaldehyde => Coenzyme M. Reaction R09153. No gene is listed for this step.

## Reaction sequence 2 (genes listed for only part of it)
Step 1: 3-Phospho-D-glycerate => 3-Phosphonooxypyruvate. 3-Phospho-D-glycerate + NAD+ <=> 3-Phosphonooxypyruvate + NADH + H+ (R01513, EC 1.1.1.95). Catalysed by D-3-phosphoglycerate dehydrogenase / 2-oxoglutarate reductase: AEM51_09955, AEM51_03930.
Step 2: 3-Phosphonooxypyruvate => O-Phospho-L-serine. O-Phospho-L-serine + 2-Oxoglutarate <=> 3-Phosphonooxypyruvate + L-Glutamate (R04173, EC 2.6.1.52). Catalysed by phosphoserine aminotransferase: AEM51_03935.
Step 3: O-Phospho-L-serine => L-Serine. Reaction R00582. No gene is listed for this step.

## Further reactions
  Glycine => L-Serine. 5,10-Methylenetetrahydrofolate + Glycine + H2O <=> Tetrahydrofolate + L-Serine (R00945, EC 2.1.2.1). Catalysed by glycine hydroxymethyltransferase: glyA (AEM51_00865).
  2-Phospho-D-glycerate <=> Phosphoenolpyruvate. 2-Phospho-D-glycerate <=> Phosphoenolpyruvate + H2O (R00658, EC 4.2.1.11). Catalysed by enolase 1/2/3: eno (AEM51_09645).
  Oxaloacetate => (S)-Malate. (S)-Malate + NAD+ <=> Oxaloacetate + NADH + H+ (R00342, EC 1.1.1.37). Catalysed by malate dehydrogenase: AEM51_02085.
  Coenzyme M 7-mercaptoheptanoylthreonine-phosphate heterodisulfide => Coenzyme B + Coenzyme M. Coenzyme M 7-mercaptoheptanoylthreonine-phosphate heterodisulfide + Dihydromethanophenazine <=> Coenzyme B + Coenzyme M + Methanophenazine (R04540, EC 1.8.98.1). Catalysed by heterodisulfide reductase subunit D: AEM51_14180.
  Acetate <=> Acetyl-CoA. ATP + Acetate + CoA <=> AMP + Diphosphate + Acetyl-CoA (R00235, EC 6.2.1.1). Catalysed by acetyl-CoA synthetase: AEM51_08835.
  Glycerone phosphate <=> D-Fructose 1,6-bisphosphate. D-Fructose 1,6-bisphosphate <=> Glycerone phosphate + D-Glyceraldehyde 3-phosphate (R01068, EC 4.1.2.13). Catalysed by fructose-bisphosphate aldolase, class I: AEM51_00715.
  D-Fructose 1,6-bisphosphate => D-Fructose 6-phosphate. D-Fructose 1,6-bisphosphate + H2O <=> D-Fructose 6-phosphate + Orthophosphate (R00762, EC 3.1.3.11). Catalysed by fructose-1,6-bisphosphatase I: AEM51_03275.
  D-Fructose 6-phosphate => D-Fructose 1,6-bisphosphate. ATP + D-Fructose 6-phosphate <=> ADP + D-Fructose 1,6-bisphosphate (R00756, EC 2.7.1.11). Catalysed by 6-phosphofructokinase 1: AEM51_06165.
  L-Serine => 5,10-Methylenetetrahydromethanopterin. L-Serine + 5,6,7,8-Tetrahydromethanopterin <=> 5,10-Methylenetetrahydromethanopterin + Glycine + H2O (R09099, EC 2.1.2.1). Catalysed by glycine hydroxymethyltransferase: glyA.
  2-Phospho-D-glycerate <=> 3-Phospho-D-glycerate (R01518, EC 5.4.2.12). Catalysed by 2,3-bisphosphoglycerate-independent phosphoglycerate mutase: AEM51_11730.

This pathway is Methane metabolism - Bacteroidetes bacterium.
KEGG pathway bbau00680
Class: Metabolism > Energy metabolism

Methane is metabolized principally by methanotrophs and methanogens in the global carbon cycle. Methanotrophs consume methane as the only source of carbon, while methanogens produce methane as a metabolic byproduct. Methylotrophs, which are microorganisms that can obtain energy for growth by oxidizing one-carbon compounds, such as methanol and methane, are situated between methanotrophs and methanogens. Methanogens can obtain energy for growth by converting a limited number of substrates to methane under anaerobic conditions. Three types of methanogenic pathways are known: CO2 to methane, methanol to methane, and acetate to methane. Methanogens use 2-mercaptoethanesulfonate (CoM; coenzyme M) as the terminal methyl carrier in methanogenesis and have four enzymes for CoM biosynthesis. Coenzyme B-Coenzyme M heterodisulfide reductase (Hdr), requiring for the final reaction steps of methanogenic pathway, is divided into two types: cytoplasmic HdrABC in most methanogens and membrane-bound HdrED in Methanosarcina species. In methanotrophs and methyltrophs methane is oxidized to form formaldehyde, which is at the diverging point for further oxidation to CO2 for energy source and assimilation for biosynthesis. There are three pathways that convert formaldehyde to C2 or C3 compounds: serine pathway, ribulose monophosphate pathway, and xylulose monophosphate pathway. The first two pathways are found in prokaryotes and the third is found in yeast. As a special case of methylotrophs, various amines can be used as carbon sources in trimethylamine metabolism.
